Pathway: Nicotinate and nicotinamide metabolism - Talaromyces rugulosus
KEGG pathway trg00760
Organism: Talaromyces rugulosus (Eukaryotes > Fungi > Ascomycetes > Eurotiomycetes)
The steps and any description are KEGG's general ones. This genome's genes are matched to them by orthology.
Class: Metabolism > Metabolism of cofactors and vitamins

NAD biosynthesis, aspartate => quinolinate => NAD (module M00115, partly present)
1. L-Aspartate => Iminoaspartate. Reaction R00481 or R07410 or R07407. No gene is listed for this step.
2. Iminoaspartate => Quinolinate. Reaction R04292. No gene is listed for this step.
3. Quinolinate => Nicotinate D-ribonucleotide. Nicotinate D-ribonucleotide + Diphosphate + CO2 <=> Quinolinate + 5-Phospho-alpha-D-ribose 1-diphosphate (R03348, EC 2.4.2.19). Catalysed by nicotinate-nucleotide pyrophosphorylase (carboxylating): TRUGW13939_11600.
4. Nicotinate D-ribonucleotide <=> Deamino-NAD+. ATP + Nicotinate D-ribonucleotide <=> Diphosphate + Deamino-NAD+ (R03005, EC 2.7.7.1, 2.7.7.18). Catalysed by nicotinamide mononucleotide adenylyltransferase: TRUGW13939_06509; nicotinamide-nucleotide adenylyltransferase: TRUGW13939_03381.
5. Deamino-NAD+ => NAD+. ATP + Deamino-NAD+ + L-Glutamine + H2O <=> AMP + Diphosphate + NAD+ + L-Glutamate (R00257, EC 6.3.5.1). Catalysed by NAD+ synthase (glutamine-hydrolysing): TRUGW13939_08927.

Further reactions
Succinate semialdehyde => Succinate. Succinate semialdehyde + NAD+ + H2O <=> Succinate + NADH + H+ (R00713, EC 1.2.1.16). Catalysed by succinate-semialdehyde dehydrogenase / glutarate-semialdehyde dehydrogenase: TRUGW13939_08860, TRUGW13939_01549.
Succinate semialdehyde => Succinate. Succinate semialdehyde + NADP+ + H2O <=> Succinate + NADPH + H+ (R00714, EC 1.2.1.16, 1.2.1.79). Catalysed by succinate-semialdehyde dehydrogenase / glutarate-semialdehyde dehydrogenase: TRUGW13939_08860, TRUGW13939_01549.
Nicotinate D-ribonucleotide <=> Nicotinate. Nicotinate D-ribonucleotide + Diphosphate + ADP + Orthophosphate <=> Nicotinate + 5-Phospho-alpha-D-ribose 1-diphosphate + ATP + H2O + H+ (R01724, EC 6.3.4.21). Catalysed by nicotinate phosphoribosyltransferase: TRUGW13939_06153.
Nicotinate D-ribonucleotide => Nicotinate D-ribonucleoside. Nicotinate D-ribonucleotide + H2O <=> Nicotinate D-ribonucleoside + Orthophosphate (R03346, EC 3.1.3.-). Catalysed by IMP and pyridine-specific 5'-nucleotidase: TRUGW13939_07393.
Nicotinate D-ribonucleoside <=> Nicotinate. Nicotinate D-ribonucleoside + Orthophosphate <=> Nicotinate + alpha-D-Ribose 1-phosphate + H+ (R02295, EC 2.4.2.1). Catalysed by purine-nucleoside phosphorylase: TRUGW13939_07250.
Nicotinate D-ribonucleoside => Nicotinate. Nicotinate D-ribonucleoside + H2O <=> Nicotinate + D-Ribose (R10046, EC 3.2.2.3). Catalysed by uridine nucleosidase: TRUGW13939_03721.
Deamino-NAD+ => Nicotinate D-ribonucleotide. Deamino-NAD+ + H2O <=> AMP + Nicotinate D-ribonucleotide (R03004, EC 3.6.1.22). Catalysed by NAD+ diphosphatase: TRUGW13939_08419.
NAD+ => Nicotinamide D-ribonucleotide. NAD+ + H2O <=> AMP + Nicotinamide D-ribonucleotide (R00103, EC 3.6.1.22). Catalysed by NAD+ diphosphatase: TRUGW13939_08419.
Nicotinamide D-ribonucleotide <=> NAD+. ATP + Nicotinamide D-ribonucleotide <=> Diphosphate + NAD+ (R00137, EC 2.7.7.1, 2.7.7.18). Catalysed by nicotinamide mononucleotide adenylyltransferase: TRUGW13939_06509; nicotinamide-nucleotide adenylyltransferase: TRUGW13939_03381.
NAD+ => NADP+. ATP + NAD+ <=> ADP + NADP+ (R00104, EC 2.7.1.23). Catalysed by NAD+ kinase: TRUGW13939_03952, TRUGW13939_05515.
NAD+ => Nicotinamide. NAD+ + Histone N6-acetyl-L-lysine + H2O <=> Nicotinamide + Histone-L-lysine + O-Acetyl-ADP-ribose + H+ (R10633, EC 2.3.1.286). Catalysed by NAD-dependent protein deacetylase SIR2: TRUGW13939_02900, TRUGW13939_03117, TRUGW13939_05546, TRUGW13939_06045; NAD-dependent protein deacetylase/lipoamidase sirtuin 4: TRUGW13939_00084.
NAD+ => Nicotinamide. NAD+ + Protein N6-acetyl-L-lysine + H2O <=> Nicotinamide + Protein lysine + O-Acetyl-ADP-ribose + H+ (R10634, EC 2.3.1.286). Catalysed by NAD-dependent protein deacetylase SIR2: TRUGW13939_02900, TRUGW13939_03117, TRUGW13939_05546, TRUGW13939_06045; NAD-dependent protein deacetylase/lipoamidase sirtuin 4: TRUGW13939_00084.
NAD+ <=> NADP+. NADPH + NAD+ + H+ <=> NADP+ + NADH + H+ (R13176, EC 7.1.1.1). Catalysed by proton-translocating NAD(P)+ transhydrogenase: TRUGW13939_10806.
Nicotinamide D-ribonucleotide => Nicotinamide-beta-riboside. Nicotinamide D-ribonucleotide + H2O <=> Nicotinamide-beta-riboside + Orthophosphate (R02323, EC 3.1.3.-). Catalysed by IMP and pyridine-specific 5'-nucleotidase: TRUGW13939_07393.
Nicotinamide-beta-riboside => Nicotinamide. Nicotinamide-beta-riboside + H2O <=> Nicotinamide + D-Ribose (R01273, EC 3.2.2.3). Catalysed by uridine nucleosidase: TRUGW13939_03721.
Nicotinamide-beta-riboside <=> Nicotinamide. Nicotinamide-beta-riboside + Orthophosphate <=> Nicotinamide + alpha-D-Ribose 1-phosphate (R02294, EC 2.4.2.1). Catalysed by purine-nucleoside phosphorylase: TRUGW13939_07250.
